Organism: Dipodomys ordii. Proteins placed by automatic annotation (unreviewed entries).

Member: triacylglycerol lipase (EC 3.1.1.3); hormone-sensitive lipase (EC 3.1.1.79). Genes: Lipe (A0A1S3GIF2)
  a triacylglycerol + H2O = a diacylglycerol + a fatty acid + H(+) [RHEA:12044]
  1-(9Z-octadecenoyl)-glycerol + H2O = glycerol + (9Z)-octadecenoate + H(+) [RHEA:38487]
  1,2,3-tri-(9Z-octadecenoyl)-glycerol + H2O = di-(9Z)-octadecenoylglycerol + (9Z)-octadecenoate + H(+) [RHEA:38575]
  1,2-di-(9Z-octadecenoyl)-glycerol + (9Z)-octadecenoate + H(+) = 1,2,3-tri-(9Z-octadecenoyl)-glycerol + H2O [RHEA:38379]
  2-(9Z-octadecenoyl)-glycerol + H2O = glycerol + (9Z)-octadecenoate + H(+) [RHEA:38491]
  2-(5Z,8Z,11Z,14Z-eicosatetraenoyl)-glycerol + H2O = glycerol + (5Z,8Z,11Z,14Z)-eicosatetraenoate + H(+) [RHEA:26132]
  a monoacylglycerol + H2O = glycerol + a fatty acid + H(+) [RHEA:15245]
  1-O-hexadecyl-2-acetyl-sn-glycerol + H2O = 1-O-hexadecyl-sn-glycerol + acetate + H(+) [RHEA:38563]
  1,2-di-(9Z-octadecenoyl)-sn-glycerol + H2O = (9Z-octadecenoyl)-glycerol + (9Z)-octadecenoate + H(+) [RHEA:39935]
  1,2-di-(9Z-octadecenoyl)-glycerol + H2O = (9Z-octadecenoyl)-glycerol + (9Z)-octadecenoate + H(+) [RHEA:38455]
  2,3-di-(9Z)-octadecenoyl-sn-glycerol + H2O = 2-(9Z-octadecenoyl)-glycerol + (9Z)-octadecenoate + H(+) [RHEA:38383]
  1,2-di-(9Z-octadecenoyl)-glycerol + H2O = 2-(9Z-octadecenoyl)-glycerol + (9Z)-octadecenoate + H(+) [RHEA:38659]
  all-trans-retinyl hexadecanoate + H2O = all-trans-retinol + hexadecanoate + H(+) [RHEA:13933]
  cholesteryl (9Z-octadecenoate) + H2O = cholesterol + (9Z)-octadecenoate + H(+) [RHEA:33875]
  a diacylglycerol + H2O = a monoacylglycerol + a fatty acid + H(+) [RHEA:32731]
  1,3-di-(9Z-octadecenoyl)-glycerol + H2O = 1-(9Z-octadecenoyl)-glycerol + (9Z)-octadecenoate + H(+) [RHEA:39939]
Member: triacylglycerol lipase (EC 3.1.1.3); hormone-sensitive lipase (EC 3.1.1.79). Genes: Lipe (A0A1S3GIF7)
  a triacylglycerol + H2O = a diacylglycerol + a fatty acid + H(+) [RHEA:12044]
  1-(9Z-octadecenoyl)-glycerol + H2O = glycerol + (9Z)-octadecenoate + H(+) [RHEA:38487]
  1,2,3-tri-(9Z-octadecenoyl)-glycerol + H2O = di-(9Z)-octadecenoylglycerol + (9Z)-octadecenoate + H(+) [RHEA:38575]
  1,2-di-(9Z-octadecenoyl)-glycerol + (9Z)-octadecenoate + H(+) = 1,2,3-tri-(9Z-octadecenoyl)-glycerol + H2O [RHEA:38379]
  2-(9Z-octadecenoyl)-glycerol + H2O = glycerol + (9Z)-octadecenoate + H(+) [RHEA:38491]
  2-(5Z,8Z,11Z,14Z-eicosatetraenoyl)-glycerol + H2O = glycerol + (5Z,8Z,11Z,14Z)-eicosatetraenoate + H(+) [RHEA:26132]
  1-O-hexadecyl-2-acetyl-sn-glycerol + H2O = 1-O-hexadecyl-sn-glycerol + acetate + H(+) [RHEA:38563]
  1,2-di-(9Z-octadecenoyl)-glycerol + H2O = (9Z-octadecenoyl)-glycerol + (9Z)-octadecenoate + H(+) [RHEA:38455]
  all-trans-retinyl hexadecanoate + H2O = all-trans-retinol + hexadecanoate + H(+) [RHEA:13933]
  1,2-di-(9Z-octadecenoyl)-sn-glycerol + H2O = (9Z-octadecenoyl)-glycerol + (9Z)-octadecenoate + H(+) [RHEA:39935]
  2,3-di-(9Z)-octadecenoyl-sn-glycerol + H2O = 2-(9Z-octadecenoyl)-glycerol + (9Z)-octadecenoate + H(+) [RHEA:38383]
  1,2-di-(9Z-octadecenoyl)-glycerol + H2O = 2-(9Z-octadecenoyl)-glycerol + (9Z)-octadecenoate + H(+) [RHEA:38659]
  1,3-di-(9Z-octadecenoyl)-glycerol + H2O = 1-(9Z-octadecenoyl)-glycerol + (9Z)-octadecenoate + H(+) [RHEA:39939]
  cholesteryl (9Z-octadecenoate) + H2O = cholesterol + (9Z)-octadecenoate + H(+) [RHEA:33875]
  a diacylglycerol + H2O = a monoacylglycerol + a fatty acid + H(+) [RHEA:32731]
  a monoacylglycerol + H2O = glycerol + a fatty acid + H(+) [RHEA:15245]
Member: triacylglycerol lipase (EC 3.1.1.3); hormone-sensitive lipase (EC 3.1.1.79). Genes: Lipe (A0A1S3GH23)
  a triacylglycerol + H2O = a diacylglycerol + a fatty acid + H(+) [RHEA:12044]
  1-(9Z-octadecenoyl)-glycerol + H2O = glycerol + (9Z)-octadecenoate + H(+) [RHEA:38487]
  1,2,3-tri-(9Z-octadecenoyl)-glycerol + H2O = di-(9Z)-octadecenoylglycerol + (9Z)-octadecenoate + H(+) [RHEA:38575]
  2-(9Z-octadecenoyl)-glycerol + H2O = glycerol + (9Z)-octadecenoate + H(+) [RHEA:38491]
  1,2-di-(9Z-octadecenoyl)-glycerol + (9Z)-octadecenoate + H(+) = 1,2,3-tri-(9Z-octadecenoyl)-glycerol + H2O [RHEA:38379]
  2-(5Z,8Z,11Z,14Z-eicosatetraenoyl)-glycerol + H2O = glycerol + (5Z,8Z,11Z,14Z)-eicosatetraenoate + H(+) [RHEA:26132]
  2,3-di-(9Z)-octadecenoyl-sn-glycerol + H2O = 2-(9Z-octadecenoyl)-glycerol + (9Z)-octadecenoate + H(+) [RHEA:38383]
  1,2-di-(9Z-octadecenoyl)-glycerol + H2O = 2-(9Z-octadecenoyl)-glycerol + (9Z)-octadecenoate + H(+) [RHEA:38659]
  1,2-di-(9Z-octadecenoyl)-glycerol + H2O = (9Z-octadecenoyl)-glycerol + (9Z)-octadecenoate + H(+) [RHEA:38455]
  1,3-di-(9Z-octadecenoyl)-glycerol + H2O = 1-(9Z-octadecenoyl)-glycerol + (9Z)-octadecenoate + H(+) [RHEA:39939]
  cholesteryl (9Z-octadecenoate) + H2O = cholesterol + (9Z)-octadecenoate + H(+) [RHEA:33875]
  1,2-di-(9Z-octadecenoyl)-sn-glycerol + H2O = (9Z-octadecenoyl)-glycerol + (9Z)-octadecenoate + H(+) [RHEA:39935]
  all-trans-retinyl hexadecanoate + H2O = all-trans-retinol + hexadecanoate + H(+) [RHEA:13933]
  1-O-hexadecyl-2-acetyl-sn-glycerol + H2O = 1-O-hexadecyl-sn-glycerol + acetate + H(+) [RHEA:38563]
  a monoacylglycerol + H2O = glycerol + a fatty acid + H(+) [RHEA:15245]
  a diacylglycerol + H2O = a monoacylglycerol + a fatty acid + H(+) [RHEA:32731]

Pathway: triacylglycerol degradation (glycerolipid metabolism) in Dipodomys ordii.
